Purine metabolism - Clostridium hylemonae
KEGG pathway chyl00230
Organism: Clostridium hylemonae (Prokaryotes > Bacteria > Clostridia > Lachnoclostridium)
Genes are placed on KEGG's reference pathway by orthology. The organism may not use every step.
Class: Metabolism > Nucleotide metabolism

[Adenine ribonucleotide degradation, AMP => Urate (module M00958, complete in this genome)]
(1) AMP => IMP. Reaction R00181. No gene is listed for this step.
(2) IMP => Inosine. IMP + H2O <=> Inosine + Orthophosphate (R01126, EC 3.1.3.5). Catalysed by 5'/3'-nucleotidase: CE91St63_09340.
(3) From the substrate of step 1: AMP => Adenosine. AMP + H2O <=> Adenosine + Orthophosphate (R00183, EC 3.1.3.5). Catalysed by 5'/3'-nucleotidase: CE91St63_09340.
(4) Adenosine => Inosine. Adenosine + H2O <=> Inosine + Ammonia (R01560, EC 3.5.4.4). Catalysed by purine-nucleoside/S-methyl-5'-thioadenosine phosphorylase / adenosine deaminase: CE91St63_19470.
(5) Inosine <=> Hypoxanthine. Inosine + Orthophosphate <=> Hypoxanthine + alpha-D-Ribose 1-phosphate (R01863, EC 2.4.2.1). Catalysed by purine-nucleoside phosphorylase: deoD (CE91St63_19960); purine-nucleoside/S-methyl-5'-thioadenosine phosphorylase / adenosine deaminase: CE91St63_19470.
(6) Hypoxanthine => Xanthine. Hypoxanthine + NAD+ + H2O <=> Xanthine + NADH + H+ (R01768, EC 1.17.1.4). Catalysed by xanthine dehydrogenase molybdenum-binding subunit: CE91St63_11260; xanthine dehydrogenase FAD-binding subunit: CE91St63_11270; xanthine dehydrogenase iron-sulfur-binding subunit: xdhC2 (CE91St63_11280).
(7) Xanthine => Urate. Xanthine + NAD+ + H2O <=> Urate + NADH + H+ (R02103, EC 1.17.1.4). Catalysed by xanthine dehydrogenase molybdenum-binding subunit: CE91St63_11260; xanthine dehydrogenase FAD-binding subunit: CE91St63_11270; xanthine dehydrogenase iron-sulfur-binding subunit: xdhC2.

[Guanine ribonucleotide degradation, GMP => Urate (module M00959, complete in this genome)]
(1) GMP => Guanosine. GMP + H2O <=> Guanosine + Orthophosphate (R01227, EC 3.1.3.5). Catalysed by 5'/3'-nucleotidase: CE91St63_09340.
(2) Guanosine <=> Guanine. Guanosine + Orthophosphate <=> Guanine + alpha-D-Ribose 1-phosphate (R02147, EC 2.4.2.1). Catalysed by purine-nucleoside phosphorylase: deoD; purine-nucleoside/S-methyl-5'-thioadenosine phosphorylase / adenosine deaminase: CE91St63_19470.
(3) Guanine => Xanthine. Guanine + H2O <=> Xanthine + Ammonia (R01676, EC 3.5.4.3). Catalysed by guanine deaminase: CE91St63_11250.
(4) Xanthine => Urate. Reaction R02103 (CE91St63_11260, CE91St63_11270, xdhC2), as in step 7 of module M00958.

[De novo purine biosynthesis, PRPP + glutamine => IMP (module M00048, partly present)]
(1) 5-Phospho-alpha-D-ribose 1-diphosphate + L-Glutamine => 5-Phosphoribosylamine. 5-Phosphoribosylamine + Diphosphate + L-Glutamate <=> L-Glutamine + 5-Phospho-alpha-D-ribose 1-diphosphate + H2O (R01072, EC 2.4.2.14). Catalysed by amidophosphoribosyltransferase: CE91St63_13970, CE91St63_27960.
(2) 5-Phosphoribosylamine => 5'-Phosphoribosylglycinamide. ATP + 5-Phosphoribosylamine + Glycine <=> ADP + Orthophosphate + 5'-Phosphoribosylglycinamide (R04144, EC 6.3.4.13). Catalysed by phosphoribosylamine---glycine ligase: purD (CE91St63_09760).
(3) 5'-Phosphoribosylglycinamide => 5'-Phosphoribosyl-N-formylglycinamide. 10-Formyltetrahydrofolate + 5'-Phosphoribosylglycinamide <=> Tetrahydrofolate + 5'-Phosphoribosyl-N-formylglycinamide (R04325, EC 2.1.2.2). Catalysed by phosphoribosylglycinamide formyltransferase 1: PurN (CE91St63_09740).
(4) 5'-Phosphoribosyl-N-formylglycinamide => 2-(Formamido)-N1-(5'-phosphoribosyl)acetamidine. ATP + 5'-Phosphoribosyl-N-formylglycinamide + L-Glutamine + H2O <=> ADP + Orthophosphate + 2-(Formamido)-N1-(5'-phosphoribosyl)acetamidine + L-Glutamate (R04463, EC 6.3.5.3). Catalysed by phosphoribosylformylglycinamidine synthase: purQ_purL (CE91St63_21020).
(5) 2-(Formamido)-N1-(5'-phosphoribosyl)acetamidine => Aminoimidazole ribotide. ATP + 2-(Formamido)-N1-(5'-phosphoribosyl)acetamidine <=> ADP + Orthophosphate + Aminoimidazole ribotide (R04208, EC 6.3.3.1). Catalysed by phosphoribosylformylglycinamidine cyclo-ligase: purM (CE91St63_09730).
(6) Aminoimidazole ribotide => 5-Carboxyamino-1-(5-phospho-D-ribosyl)imidazole. Reaction R07404. No gene is listed for this step.
(7) 5-Carboxyamino-1-(5-phospho-D-ribosyl)imidazole <=> 1-(5-Phospho-D-ribosyl)-5-amino-4-imidazolecarboxylate (R07405, EC 5.4.99.18). Catalysed by 5-(carboxyamino)imidazole ribonucleotide mutase: purE (CE91St63_09720).
(8) 1-(5-Phospho-D-ribosyl)-5-amino-4-imidazolecarboxylate <=> 1-(5'-Phosphoribosyl)-5-amino-4-(N-succinocarboxamide)-imidazole. ATP + 1-(5-Phospho-D-ribosyl)-5-amino-4-imidazolecarboxylate + L-Aspartate <=> ADP + Orthophosphate + 1-(5'-Phosphoribosyl)-5-amino-4-(N-succinocarboxamide)-imidazole (R04591, EC 6.3.2.6). Catalysed by phosphoribosylaminoimidazole-succinocarboxamide synthase: purC (CE91St63_13960).
(9) 1-(5'-Phosphoribosyl)-5-amino-4-(N-succinocarboxamide)-imidazole <=> 1-(5'-Phosphoribosyl)-5-amino-4-imidazolecarboxamide. 1-(5'-Phosphoribosyl)-5-amino-4-(N-succinocarboxamide)-imidazole <=> Fumarate + 1-(5'-Phosphoribosyl)-5-amino-4-imidazolecarboxamide (R04559, EC 4.3.2.2). Catalysed by adenylosuccinate lyase: CE91St63_13980.
(10) 1-(5'-Phosphoribosyl)-5-amino-4-imidazolecarboxamide => 1-(5'-Phosphoribosyl)-5-formamido-4-imidazolecarboxamide. 10-Formyltetrahydrofolate + 1-(5'-Phosphoribosyl)-5-amino-4-imidazolecarboxamide <=> Tetrahydrofolate + 1-(5'-Phosphoribosyl)-5-formamido-4-imidazolecarboxamide (R04560, EC 2.1.2.3). Catalysed by phosphoribosylaminoimidazolecarboxamide formyltransferase / IMP cyclohydrolase: CE91St63_08960.
(11) 1-(5'-Phosphoribosyl)-5-formamido-4-imidazolecarboxamide <=> IMP. IMP + H2O <=> 1-(5'-Phosphoribosyl)-5-formamido-4-imidazolecarboxamide (R01127, EC 3.5.4.10). Catalysed by phosphoribosylaminoimidazolecarboxamide formyltransferase / IMP cyclohydrolase: CE91St63_08960; IMP cyclohydrolase: CE91St63_08950.

[Guanine ribonucleotide biosynthesis, IMP => GDP,GTP (module M00050, partly present)]
(1) IMP => Xanthosine 5'-phosphate. IMP + NAD+ + H2O <=> Xanthosine 5'-phosphate + NADH + H+ (R01130, EC 1.1.1.205). Catalysed by IMP dehydrogenase: guaB (CE91St63_22650).
(2) Xanthosine 5'-phosphate => GMP. ATP + Xanthosine 5'-phosphate + Ammonia <=> AMP + Diphosphate + GMP (R01230, EC 6.3.5.2). Catalysed by GMP synthase (glutamine-hydrolysing): guaA (CE91St63_04000), guaA2 (CE91St63_25400). Alternatively: ATP + Xanthosine 5'-phosphate + L-Glutamine + H2O <=> AMP + Diphosphate + GMP + L-Glutamate (R01231, EC 6.3.5.2). Catalysed by GMP synthase (glutamine-hydrolysing): guaA, guaA2.
(3) GMP <=> GDP. ATP + GMP <=> ADP + GDP (R00332, EC 2.7.4.8). Catalysed by guanylate kinase: gmk (CE91St63_14940).
(4) GDP <=> GTP. Reaction R00330. No gene is listed for this step.

[Adenine ribonucleotide biosynthesis, IMP => ADP,ATP (module M00049, partly present)]
(1) IMP => N6-(1,2-Dicarboxyethyl)-AMP. GTP + IMP + L-Aspartate <=> GDP + Orthophosphate + N6-(1,2-Dicarboxyethyl)-AMP (R01135, EC 6.3.4.4). Catalysed by adenylosuccinate synthase: purA (CE91St63_20760).
(2) N6-(1,2-Dicarboxyethyl)-AMP => AMP. N6-(1,2-Dicarboxyethyl)-AMP <=> Fumarate + AMP (R01083, EC 4.3.2.2). Catalysed by adenylosuccinate lyase: CE91St63_13980.
(3) AMP <=> ADP. ATP + AMP <=> 2 ADP (R00127, EC 2.7.4.3). Catalysed by adenylate kinase: adk (CE91St63_05250).
(4) ADP <=> ATP. Reaction R00331. No gene is listed for this step.

[Further reactions]
* (S)-Allantoin <=> Allantoate. (S)-Allantoin + H2O <=> Allantoate (R02425, EC 3.5.2.5). Catalysed by allantoinase: CE91St63_15250, CE91St63_15270, allB (CE91St63_32950).
* D-Ribose 5-phosphate => 5-Phospho-alpha-D-ribose 1-diphosphate. ATP + D-Ribose 5-phosphate <=> AMP + 5-Phospho-alpha-D-ribose 1-diphosphate (R01049, EC 2.7.6.1). Catalysed by ribose-phosphate pyrophosphokinase: CE91St63_01270, CE91St63_14550.
* 1-(5'-Phosphoribosyl)-5-amino-4-imidazolecarboxamide <=> 5-Amino-4-imidazolecarboxyamide. 1-(5'-Phosphoribosyl)-5-amino-4-imidazolecarboxamide + Diphosphate <=> 5-Amino-4-imidazolecarboxyamide + 5-Phospho-alpha-D-ribose 1-diphosphate (R04378, EC 2.4.2.7). Catalysed by adenine phosphoribosyltransferase: apt (CE91St63_21980).
* Adenine => Hypoxanthine. Adenine + H2O <=> Hypoxanthine + Ammonia (R01244, EC 3.5.4.2). Catalysed by adenine deaminase: CE91St63_11530, ade (CE91St63_19260).
* Hypoxanthine => IMP. IMP + Diphosphate <=> Hypoxanthine + 5-Phospho-alpha-D-ribose 1-diphosphate (R01132, EC 2.4.2.8). Catalysed by hypoxanthine phosphoribosyltransferase: hprT (CE91St63_01480).
* Adenine <=> Deoxyadenosine. Deoxyadenosine + Orthophosphate <=> Adenine + 2-Deoxy-D-ribose 1-phosphate (R02557, EC 2.4.2.1). Catalysed by purine-nucleoside phosphorylase: deoD.
* dAMP <=> dADP. ATP + dAMP <=> ADP + dADP (R01547, EC 2.7.4.3). Catalysed by adenylate kinase: adk.
* dAMP <=> Deoxyadenosine. dAMP + H2O <=> Deoxyadenosine + Orthophosphate (R02088, EC 3.1.3.5). Catalysed by 5'/3'-nucleotidase: CE91St63_09340.
* Deoxyinosine <=> Hypoxanthine. Deoxyinosine + Orthophosphate <=> Hypoxanthine + 2-Deoxy-D-ribose 1-phosphate (R02748, EC 2.4.2.1). Catalysed by purine-nucleoside phosphorylase: deoD.
* AMP <=> Adenine. AMP + Diphosphate <=> Adenine + 5-Phospho-alpha-D-ribose 1-diphosphate (R00190, EC 2.4.2.7). Catalysed by adenine phosphoribosyltransferase: apt.
* Adenosine <=> Adenine. Adenosine + Orthophosphate <=> Adenine + alpha-D-Ribose 1-phosphate (R01561, EC 2.4.2.1). Catalysed by purine-nucleoside phosphorylase: deoD; purine-nucleoside/S-methyl-5'-thioadenosine phosphorylase / adenosine deaminase: CE91St63_19470.
* Xanthine => Xanthosine 5'-phosphate. Xanthosine 5'-phosphate + Diphosphate <=> Xanthine + 5-Phospho-alpha-D-ribose 1-diphosphate (R02142, EC 2.4.2.22, 2.4.2.8). Catalysed by hypoxanthine phosphoribosyltransferase: hprT; xanthine phosphoribosyltransferase: xpt (CE91St63_26240).
* Xanthosine 5'-phosphate => Xanthosine. Xanthosine 5'-phosphate + H2O <=> Xanthosine + Orthophosphate (R02719, EC 3.1.3.5). Catalysed by 5'/3'-nucleotidase: CE91St63_09340.
* Xanthosine <=> Xanthine. Xanthosine + Orthophosphate <=> Xanthine + alpha-D-Ribose 1-phosphate (R02297, EC 2.4.2.1). Catalysed by purine-nucleoside phosphorylase: deoD.
* (S)-Allantoin <=> (R)(-)-Allantoin (R03925, EC 5.1.99.3). Catalysed by allantoin racemase: CE91St63_20630.
* Allantoate => (S)-Ureidoglycine. Allantoate + H2O <=> (S)-Ureidoglycine + Ammonia + CO2 (R02423, EC 3.5.3.9). Catalysed by allantoate deiminase: CE91St63_15370, CE91St63_15400.
* (S)-Ureidoglycine => (S)-Ureidoglycolate. (S)-Ureidoglycine + H2O <=> (S)-Ureidoglycolate + Ammonia (R05554, EC 3.5.3.26). Catalysed by (S)-ureidoglycine aminohydrolase: CE91St63_15300.
* (S)-Ureidoglycolate => Oxalureate. (S)-Ureidoglycolate + NAD+ <=> Oxalureate + NADH + H+ (R02935, EC 1.1.1.350). Catalysed by ureidoglycolate dehydrogenase (NAD+): allD (CE91St63_15320).
* Carbamoyl phosphate => HCO3- + Ammonia. ATP + Ammonia + HCO3- <=> ADP + Carbamoyl phosphate + H2O (R00150, EC 2.7.2.2). Catalysed by carbamate kinase: yqeA (CE91St63_11370), arcC-4 (CE91St63_15340), CE91St63_26710.
* (S)-Ureidoglycolate => Oxalureate. (S)-Ureidoglycolate + NADP+ <=> Oxalureate + NADPH + H+ (R02936, EC 1.1.1.154). Catalysed by ureidoglycolate dehydrogenase (NAD+): allD.
* P1,P4-Bis(5'-adenosyl)tetraphosphate => ADP. P1,P4-Bis(5'-adenosyl)tetraphosphate + H2O <=> 2 ADP (R00125, EC 3.6.1.41). Catalysed by bis(5'-nucleosyl)-tetraphosphatase (symmetrical): yqeK (CE91St63_17870).
* ADP => dADP. dADP + Thioredoxin disulfide + H2O <=> Thioredoxin + ADP (R02017, EC 1.17.4.1). Catalysed by ribonucleoside-diphosphate reductase alpha chain: nrdA (CE91St63_17980); ribonucleoside-diphosphate reductase beta chain: nrdB (CE91St63_17970).
* ATP => dATP. ATP + Formate <=> dATP + CO2 + H2O (R11634, EC 1.1.98.6). Catalysed by ribonucleoside-triphosphate reductase (formate): nrdD_1 (CE91St63_20210), nrdD_2 (CE91St63_26490).
* Guanine => GMP. GMP + Diphosphate <=> Guanine + 5-Phospho-alpha-D-ribose 1-diphosphate (R01229, EC 2.4.2.22, 2.4.2.8). Catalysed by hypoxanthine phosphoribosyltransferase: hprT; xanthine phosphoribosyltransferase: xpt.
* GDP => dGDP. dGDP + Thioredoxin disulfide + H2O <=> GDP + Thioredoxin (R02019, EC 1.17.4.1). Catalysed by ribonucleoside-diphosphate reductase alpha chain: nrdA; ribonucleoside-diphosphate reductase beta chain: nrdB.
* dGTP => dGMP. dGTP + H2O <=> dGMP + Diphosphate (R01855, EC 3.6.1.-). Catalysed by XTP/dITP diphosphohydrolase: CE91St63_29980.
* dGMP <=> Deoxyguanosine. dGMP + H2O <=> Deoxyguanosine + Orthophosphate (R01968, EC 3.1.3.5). Catalysed by 5'/3'-nucleotidase: CE91St63_09340.
* dGMP <=> dGDP. ATP + dGMP <=> ADP + dGDP (R02090, EC 2.7.4.8). Catalysed by guanylate kinase: gmk.
* N6-Succino-2-amino-2'-deoxyadenylate => dZMP. N6-Succino-2-amino-2'-deoxyadenylate <=> dZMP + Fumarate (R12851, EC 4.3.2.2). Catalysed by adenylosuccinate lyase: CE91St63_13980.
* dZMP => dZDP. dZMP + ATP <=> dZDP + ADP (R12852, EC 2.7.4.8). Catalysed by guanylate kinase: gmk.
* Deoxyguanosine <=> Guanine. Deoxyguanosine + Orthophosphate <=> Guanine + 2-Deoxy-D-ribose 1-phosphate (R01969, EC 2.4.2.1). Catalysed by purine-nucleoside phosphorylase: deoD.
* dGTP => Deoxyguanosine. dGTP + H2O <=> Deoxyguanosine + Triphosphate (R01856, EC 3.1.5.1). Catalysed by dGTPase: CE91St63_14260, CE91St63_14810, CE91St63_33870.
* GTP => Guanosine 3'-diphosphate 5'-triphosphate. ATP + GTP <=> AMP + Guanosine 3'-diphosphate 5'-triphosphate (R00429, EC 2.7.6.5). Catalysed by GTP diphosphokinase / guanosine-3',5'-bis(diphosphate) 3'-diphosphatase: relA (CE91St63_21970); GTP pyrophosphokinase: CE91St63_28910.
* Guanosine 3',5'-bis(diphosphate) <=> GDP. Guanosine 3',5'-bis(diphosphate) + H2O <=> GDP + Diphosphate (R00336, EC 3.1.7.2). Catalysed by GTP diphosphokinase / guanosine-3',5'-bis(diphosphate) 3'-diphosphatase: relA.
* GTP => dGTP. GTP + Formate <=> dGTP + CO2 + H2O (R11633, EC 1.1.98.6). Catalysed by ribonucleoside-triphosphate reductase (formate): nrdD_1, nrdD_2.
* ITP => IMP. ITP + H2O <=> IMP + Diphosphate (R00720, EC 3.6.1.66). Catalysed by XTP/dITP diphosphohydrolase: CE91St63_29980.
* ADP-ribose => D-Ribose 5-phosphate. ADP-ribose + H2O <=> AMP + D-Ribose 5-phosphate (R01054, EC 3.6.1.13, 3.6.1.-). Catalysed by ADP-ribose diphosphatase: CE91St63_12080, CE91St63_16370.
* alpha-D-Ribose 1-phosphate <=> D-Ribose 5-phosphate (R01057, EC 5.4.2.2, 5.4.2.7). Catalysed by phosphoglucomutase: CE91St63_01400; phosphopentomutase: deoB (CE91St63_14480).
* XTP => Xanthosine 5'-phosphate. XTP + H2O <=> Xanthosine 5'-phosphate + Diphosphate (R02720, EC 3.6.1.66). Catalysed by XTP/dITP diphosphohydrolase: CE91St63_29980.
* dITP => 2'-Deoxyinosine 5'-phosphate. dITP + H2O <=> 2'-Deoxyinosine 5'-phosphate + Diphosphate (R03531, EC 3.6.1.66). Catalysed by XTP/dITP diphosphohydrolase: CE91St63_29980.
* 3'-AMP => Adenosine. 3'-AMP + H2O <=> Adenosine + Orthophosphate (R01562, EC 3.1.3.6). Catalysed by 5'/3'-nucleotidase: CE91St63_09340.
* Guanosine 3'-phosphate => Guanosine. Guanosine 3'-phosphate + H2O <=> Guanosine + Orthophosphate (R02148, EC 3.1.3.6). Catalysed by 5'/3'-nucleotidase: CE91St63_09340.

[Modules complete in this genome]
* PRPP biosynthesis, ribose-5P => PRPP (M00005)
* Guanine ribonucleotide degradation, GMP => Urate (M00959)
* Adenine ribonucleotide degradation, AMP => Urate (M00958)
